MapMan bin: Phytohormone action > gibberellin > modification and degradation > gibberellin modification enzyme (ELA)
Species: Trochodendron aralioides
Database: MapMan bin assignment (PLAZA 5.0)
Identifier: 11.6.3.1
Parent bin: Phytohormone action > gibberellin > modification and degradation

Genes assigned to this bin (11):
TAR369G0740 TAR381G1533 TAR383G0538 TAR383G0735 TAR628G1691 TAR633G0782 TAR633G1033 TAR633G1820 TAR633G1971 TAR636G1459 TAR636G1762
